AGORA2 Enterococcus sp C1: Exchange/demand reaction
Organism: Enterococcus sp C1
145 reactions and 113 genes.

1. Demand for ATP, Cytosolic (DM_atp_c_)
   ATP + Water -> ADP + proton + hydrogenphosphate  (cytosol)

2. DNA replication (dreplication)
   -> DNA replication  (cytosol)
   Genes: YS9_RS02415 and YS9_RS02425 and YS9_RS10485 and YS9_RS10330 and YS9_RS02445 and YS9_RS13260 and unknown gene and (YS9_RS13555 or YS9_RS04390) and YS9_RS02450 and YS9_RS09180 and YS9_RS13215 and YS9_RS09185 and YS9_RS15360 and unknown gene and YS9_RS00980 and YS9_RS15025 and YS9_RS14195 and YS9_RS10480 and YS9_RS15050 and YS9_RS02430 and YS9_RS13310 and YS9_RS13255 and YS9_RS09130

3. Protein biosynthesis (pbiosynthesis)
   -> Protein biosynthesis  (cytosol)
   Genes: unknown gene and YS9_RS08550 and YS9_RS02335 and (YS9_RS09495 or YS9_RS03430 or YS9_RS13405) and YS9_RS01120 and YS9_RS01210 and YS9_RS03635 and YS9_RS02580 and YS9_RS01155 and YS9_RS05175 and YS9_RS01185 and YS9_RS01130 and YS9_RS01125 and YS9_RS08840 and YS9_RS01245 and YS9_RS01200 and YS9_RS02710 and YS9_RS11620 and (YS9_RS03435 or YS9_RS17150) and (YS9_RS03440 or YS9_RS04410) and YS9_RS10530 and YS9_RS02410 and YS9_RS01145 and YS9_RS15965 and YS9_RS16290 and YS9_RS15975 and YS9_RS13710 and YS9_RS01165 and YS9_RS15100 and YS9_RS02420 and YS9_RS00870 and YS9_RS01160 and YS9_RS15090 and YS9_RS15095 and YS9_RS17190 and YS9_RS01195 and YS9_RS01175 and YS9_RS02400 and YS9_RS05935 and YS9_RS15370 and YS9_RS08845 and YS9_RS01170 and YS9_RS08780 and YS9_RS02325 and YS9_RS10475 and YS9_RS09665 and YS9_RS05705 and YS9_RS14190 and YS9_RS15540 and YS9_RS01135 and YS9_RS08710 and YS9_RS01205 and YS9_RS01150 and YS9_RS10555 and YS9_RS10465 and YS9_RS13505 and YS9_RS01250 and YS9_RS08785 and YS9_RS15970 and YS9_RS01040 and YS9_RS10470 and YS9_RS13515 and YS9_RS01190 and YS9_RS05460 and YS9_RS01180 and YS9_RS15535 and YS9_RS03860 and YS9_RS01140 and YS9_RS01095 and YS9_RS05465 and YS9_RS01080 and YS9_RS03830 and YS9_RS05525 and YS9_RS01100 and YS9_RS01215 and YS9_RS05945 and YS9_RS01090

4. RNA transcription (rtranscription)
   -> RNA transcription  (cytosol)
   Genes: unknown gene and YS9_RS01085 and YS9_RS13365 and YS9_RS05155 and YS9_RS15470 and YS9_RS15465 and YS9_RS03200 and YS9_RS02460 and YS9_RS13220 and YS9_RS03855 and YS9_RS03205 and YS9_RS00985 and unknown gene

Boundary reactions, cytosol, leaves the system: 2-(Hydroxymethyl)phenol; 4-Hydroxy-benzyl alcohol; 5-deoxyribose; Hydroquinone.

Boundary reactions, cytosol, both ways: 4,5-dihydroxy-2,3-pentanedione; Produced biomass; Peptidoglycan polymer (n-1 subunits).

Boundary reactions, extracellular space, both ways: meso-2,6-Diaminoheptanedioate; 4-Aminobutanoate; 5-Fluorouracil; chenodeoxycholate; Acetate; Acetaldehyde; N-acetyl-D-glucosamine; Adenosylcobalamin; L-alanyl-L-aspartate; L-alanyl-L-glutamine; L-alanyl-L-glutamate; L-alanylglycine; L-alanyl-L-histidine; L-alanyl-L-leucine; L-alanyl-L-threonine; L-arabinose; Arabinotriose; Arbutin; L-arginine; Arsenobetaine; L-asparagine; Biotin; calcium(2+); Cob(I)alamin; Cob(II)alamin; Cadmium; cellobiose; L-cysteinylglycine; Choline; Cholate; Choline sulfate; Chloride; Carbon dioxide; Co2+; L-Carnitine; crotonobetaine; Cu2+; laurate; Gemcitabine; 2,2-Difluorodeoxyuridine; glycochenodeoxycholate; Ethanol; 5-Fluorocytosine; Fe2+; Fe3+; Ferrichrome; Folate; Formate; D-Fructose; D-Galactose; galactitol; D-Glucosamine; gamma-butyrobetaine; glycocholate; D-glucose; L-glutamine; L-glutamate; Glycine; Glycyl-L-asparagine; Glycyl-L-aspartate; glycine betaine; Glycerol; Glycerol 3-phosphate; Gly-Cys; Glycyl-L-glutamine; Glycyl-L-glutamate; Glycylleucine; Glycyl-L-methionine; Glycylphenylalanine; Glycylproline; Glycyl-L-tyrosine; proton; Water; Hydrogen sulfide; Hg2+; Hypoxanthine; L-isoleucine; potassium; L-lactate; Lactulose; Lactose; L-leucine; Maltose; Maltohexaose; maltotriose; D-Mannose; mannotriose (beta-1,4); D-Methionine; L-methionine; L-methionyl-L-alanine; L-methionine-R-sulfoxide; L-Methionine Sulfoxide; magnesium; Mn2+; D-Mannitol; Sodium; Nicotinate; Ammonium; Nitrite; O2; octadecanoate (n-C18:0); Ornithine; Lead; L-phenylalanine; Protoheme; hydrogenphosphate; (R)-Pantothenate; Diphosphate; L-proline; Putrescine; Ubiquinone-8; D-ribose; Riboflavin; Salicin; D-glucitol; L-serine; Siroheme; sulfate; Spermidine; Stachyose; Succinate; Sucrose; Taurine; taurocholate; taurochenodeoxycholate; Thiamin; Trehalose; tetradecanoate (n-C14:0); L-tyrosine; uracil; Urea; L-valine; Xanthine; Zinc.